# Protein biosynthesis > translation elongation > eEF5 poly-P/G elongation factor activity > regulatory eEF5 hypusination > deoxyhypusine hydroxylase

Organism: Pisum sativum
Source: MapMan bin assignment (PLAZA 5.0)

Genes assigned to this bin (5):
Psat0s2087g0120, Psat0s2088g0080, Psat2g052960, Psat0s2295g0120, Psat3g059120

Identifier: 17.5.3.2.2
Parent bin: Protein biosynthesis > translation elongation > eEF5 poly-P/G elongation factor activity > regulatory eEF5 hypusination
